Protein modification > phosphorylation > TKL protein kinase superfamily > protein kinase (WAK/WAKL)
Beta vulgaris, MapMan bin assignment (PLAZA 5.0)

Identifier: 18.4.1.25
Parent bin: Protein modification > phosphorylation > TKL protein kinase superfamily

Genes assigned to this bin (37):
EL10Ac3g06053, EL10Ac3g06044, EL10Ac6g15423, EL10Ac4g09986, EL10Ac6g13925, EL10Ac4g09940, EL10Ac3g06038, EL10Ac5g11596, EL10Ac4g09954, EL10Ac6g15419, EL10Ac3g06374, EL10Ac8g18357, EL10Ac2g03934, EL10Ac4g09936, EL10Ac3g06042, EL10Ac2g04694, EL10Ac3g06051, EL10Ac4g09987, EL10Ac5g12339, EL10Ac5g12079, EL10Ac3g06054, EL10Ac4g09957, EL10Ac2g03940, EL10Ac3g06056, EL10Ac2g03936,
EL10Ac6g14843, EL10Ac5g12340, EL10Ac4g09991, EL10Ac6g15420, EL10Ac6g15424, EL10Ac4g09953, EL10Ac6g15421, EL10Ac3g06041, EL10Ac3g06037, EL10Ac9g22219, EL10Ac6g14367, EL10Ac4g09941
